S-adenosyl-L-methionine biosynthesis in Chitinophaga polysaccharea

Class: Amino-acid biosynthesis. Proteins placed by automatic annotation (unreviewed entries).

Sub-pathway: S-adenosyl-L-methionine from L-methionine
Step 1 of 1: methionine adenosyltransferase (EC 2.5.1.6). Genes: metK (FHW36_102187, A0A561PWE1)
  L-methionine + ATP + H2O = S-adenosyl-L-methionine + phosphate + diphosphate [RHEA:21080]
